MapMan bin: Phytohormone action > salicylic acid > perception and signal transduction > receptor protein (NPR1)
Species: Spirodela polyrhiza
Database: MapMan bin assignment (PLAZA 5.0)
Identifier: 11.8.2.2
Parent bin: Phytohormone action > salicylic acid > perception and signal transduction

Genes assigned to this bin (1):
- Spipo5G0007500
